A KEGG organism pathway
Organism: Lethenteron reissneri (Far Eastern brook lamprey) (Eukaryotes > Animals > other Vertebrates > Jawless fishes)
The steps and any description are KEGG's general ones. This genome's genes are matched to them by orthology.

[Reactions]
UDP-alpha-D-galactose + Procollagen 5-hydroxy-L-lysine <=> UDP + 5-(D-Galactosyloxy)-L-lysine-procollagen (R03380, EC 2.4.1.50). Catalysed by collagen beta-1,O-galactosyltransferase: 133341844, 133354701, 133354703, 133359401; lysyl hydroxylase/galactosyltransferase/glucosyltransferase: 133350383.
UDP-glucose + 5-(D-Galactosyloxy)-L-lysine-procollagen <=> UDP + 1,2-D-Glucosyl-5-D-(galactosyloxy)-L-lysine-procollagen (R04491, EC 2.4.1.66). Catalysed by lysyl hydroxylase/galactosyltransferase/glucosyltransferase: 133350383.
UDP-N-acetyl-D-galactosamine + [Protein]-L-serine <=> UDP + Tn antigen (R05907, EC 2.4.1.41). Catalysed by polypeptide N-acetylgalactosaminyltransferase: 133342975, 133344519, GALNT4 (133344726), 133344731, GALNT11 (133345000), GALNT15 (133345162), 133345237, 133345281, 133345284, GALNT3 (133345969), 133345983, 133347224, GALNT9 (133348288), GALNT7 (133350002), GALNTL6 (133350006), 133352676, 133352679, 133360291, 133360413, 133360414, 133360417, 133360419, 133360430.
UDP-D-galactose + Tn antigen <=> UDP + Thomsen-Friedenreich antigen (R05908, EC 2.4.1.122). Catalysed by glycoprotein-N-acetylgalactosamine 3-beta-galactosyltransferase: 133344755, 133350400, 133354595, 133357557.
Dolichyl phosphate D-mannose + [Protein]-L-serine <=> Dolichyl phosphate + G13027 (R07620, EC 2.4.1.109). Catalysed by dolichyl-phosphate-mannose-protein mannosyltransferase: POMT2 (133342372), 133354632, 133354633.
UDP-D-xylose + G13051 <=> UDP + G03532 (R09290, EC 2.4.2.42). Catalysed by UDP-D-xylose:beta-D-glucoside alpha-1,3-D-xylosyltransferase: 133339902, 133356693, 133356718, 133357950.
GDP-L-fucose + [Protein]-L-serine <=> GDP + G13052 (R09295, EC 2.4.1.221). Catalysed by peptide-O-fucosyltransferase: POFUT2 (133344610), POFUT1 (133349255).
UDP-N-acetyl-D-glucosamine + G13052 <=> UDP + G13053 (R09296, EC 2.4.1.222). Catalysed by fringe: 133339065, 133348015, 133358695.
CMP-N-acetylneuraminate + G13054 <=> CMP + G05914 (R09297, EC 2.4.3.6). Catalysed by N-acetyllactosaminide alpha-2,3-sialyltransferase (sialyltransferase 6): ST3GAL3 (133351893).
CMP-N-acetylneuraminate + G13054 <=> CMP + G10982 (R09298, EC 2.4.3.1). Catalysed by beta-galactoside alpha-2,6-sialyltransferase (sialyltransferase 2): 133339552, 133343505, 133349072, 133349202, 133353794.
UDP-D-galactose + G13053 <=> UDP + G13054 (R09299, EC 2.4.1.-). Catalysed by beta-1,4-galactosyltransferase 2: 133349825, 133351847, 133351884, 133352045, 133352055.
UDP-N-acetyl-D-glucosamine + [Protein]-L-serine <=> UDP + G12573 (R09304, EC 2.4.1.255). Catalysed by protein O-GlcNAc transferase: OGT (133343017); EGF domain-specific O-GlcNAc transferase: EOGT (133342605).
UDP-D-glucose + [Protein]-L-serine <=> UDP + G13051 (R09315, EC 2.4.1.376). Catalysed by EGF-domain serine glucosyl/xylosyltransferase: POGLUT1 (133355521), 133355555.
UDP-D-glucose + G13052 <=> UDP + G10981 (R09316, EC 2.4.1.-). Catalysed by UDP-glucose:O-linked fucose beta-1,3-glucosyltransferase: B3GLCT (133342868).
UDP-D-xylose + G03532 <=> UDP + G10913 (R12637, EC 2.4.2.62). Catalysed by xylosyl alpha-1,3-xylosyltransferase: XXYLT1 (133355523).

[Other genes on the map]
133354446: alpha-(1,3)-fucosyltransferase 10-like [K09669; EC 2.4.1.221]
133354489: alpha-(1,3)-fucosyltransferase 10-like [K09669; EC 2.4.1.221]
POFUT4 (133343731): alpha-(1,3)-fucosyltransferase 11 [K11257; EC 2.4.1.221]

The pathway described above: Other types of O-glycan biosynthesis - Lethenteron reissneri (Far Eastern brook lamprey)
KEGG pathway lrj00514
Class: Metabolism > Glycan biosynthesis and metabolism
